L-valine biosynthesis in Gallaecimonas xiamenensis 3-C-1

Class: Amino-acid biosynthesis. Proteins placed by automatic annotation (unreviewed entries).

Sub-pathway: L-valine from pyruvate
Step 1 of 4: acetolactate synthase (EC 2.2.1.6). Genes: B3C1_00850 (K2K4S4)
  2 pyruvate + H(+) = (2S)-2-acetolactate + CO2 [RHEA:25249]
Step 2 of 4: ketol-acid reductoisomerase (NADP(+)) (EC 1.1.1.86); ketol-acid reductoisomerase [NAD(P)(+)] (EC 1.1.1.383). Genes: B3C1_00875 (K2K4T1)
  (2R)-2,3-dihydroxy-3-methylbutanoate + NADP(+) = (2S)-2-acetolactate + NADPH + H(+) [RHEA:22068]
Step 3 of 4: dihydroxy-acid dehydratase (EC 4.2.1.9). Genes: ilvD (B3C1_00865, K2JTY3)
  (2R,3R)-2,3-dihydroxy-3-methylpentanoate = (S)-3-methyl-2-oxopentanoate + H2O [RHEA:27694]
  (2R)-2,3-dihydroxy-3-methylbutanoate = 3-methyl-2-oxobutanoate + H2O [RHEA:24809]
Step 4 of 4: branched-chain-amino-acid transaminase (EC 2.6.1.42). Genes: ilvE (B3C1_00860, K2J4K4), B3C1_08978 (K2JU61)
  L-valine + 2-oxoglutarate = 3-methyl-2-oxobutanoate + L-glutamate [RHEA:24813]
  L-isoleucine + 2-oxoglutarate = (S)-3-methyl-2-oxopentanoate + L-glutamate [RHEA:24801]
  L-leucine + 2-oxoglutarate = 4-methyl-2-oxopentanoate + L-glutamate [RHEA:18321]
